Glycolysis in Regulus satrapa

Class: Carbohydrate degradation. Proteins placed by automatic annotation (unreviewed entries).

Sub-pathway: D-glyceraldehyde 3-phosphate and glycerone phosphate from D-glucose
Step 1 of 4: hexokinase (EC 2.7.1.1); glucokinase (EC 2.7.1.2). Genes: Hk1 (REGSAT_R08614, A0A7K4XRD6), Hk2 (REGSAT_R00485, A0A7K4XUV0)
  D-glucose + ATP = D-glucose 6-phosphate + ADP + H(+) [RHEA:17825]
  a D-hexose + ATP = a D-hexose 6-phosphate + ADP + H(+) [RHEA:22740]
  D-fructose + ATP = D-fructose 6-phosphate + ADP + H(+) [RHEA:16125]
Step 1 of 4: hexokinase (EC 2.7.1.1); glucokinase (EC 2.7.1.2); mannokinase (EC 2.7.1.7). Genes: Hk3 (REGSAT_R08915, A0A7K4XTG9), Gck (REGSAT_R13924, A0A7K4XW28)
  D-glucose + ATP = D-glucose 6-phosphate + ADP + H(+) [RHEA:17825]
  a D-hexose + ATP = a D-hexose 6-phosphate + ADP + H(+) [RHEA:22740]
  D-fructose + ATP = D-fructose 6-phosphate + ADP + H(+) [RHEA:16125]
  D-mannose + ATP = D-mannose 6-phosphate + ADP + H(+) [RHEA:11028]
Step 2 of 4: glucose-6-phosphate isomerase (EC 5.3.1.9). Genes: Gpi (REGSAT_R13490, A0A7K4XYD7)
  alpha-D-glucose 6-phosphate = beta-D-fructose 6-phosphate [RHEA:11816]
Step 3 of 4: 6-phosphofructokinase (EC 2.7.1.11). Genes: Pfkl_0 (REGSAT_R01176, A0A7K4X2K0), Pfkp (REGSAT_R10726, A0A7K4X5L0), Pfkm (REGSAT_R08033, A0A7K4Y1P2), Pfkl_1 (REGSAT_R11968, A0A7K4Y3H0)
  beta-D-fructose 6-phosphate + ATP = beta-D-fructose 1,6-bisphosphate + ADP + H(+) [RHEA:16109]
Step 4 of 4: fructose-bisphosphate aldolase (EC 4.1.2.13). Genes: Aldoc (REGSAT_R01903, A0A7K4XAG1), Aldob (REGSAT_R05056, A0A7K4XUA9)
  beta-D-fructose 1,6-bisphosphate = D-glyceraldehyde 3-phosphate + dihydroxyacetone phosphate [RHEA:14729]

Sub-pathway: D-glyceraldehyde 3-phosphate from glycerone phosphate
Step 1 of 1: triose-phosphate isomerase (EC 5.3.1.1); methylglyoxal synthase (EC 4.2.3.3). Genes: Tpi1 (REGSAT_R01705, A0A7K4X386)
  D-glyceraldehyde 3-phosphate = dihydroxyacetone phosphate [RHEA:18585]
  dihydroxyacetone phosphate = methylglyoxal + phosphate [RHEA:17937]

Sub-pathway: pyruvate from D-glyceraldehyde 3-phosphate
Step 1 of 5: glyceraldehyde-3-phosphate dehydrogenase (phosphorylating) (EC 1.2.1.12); glyceraldehyde-3-phosphate dehydrogenase (NAD(P)(+)) (phosphorylating) (EC 1.2.1.59). Genes: Gapdh (REGSAT_R03633, A0A7K4XB59)
  D-glyceraldehyde 3-phosphate + phosphate + NAD(+) = (2R)-3-phospho-glyceroyl phosphate + NADH + H(+) [RHEA:10300]
  S-nitroso-L-cysteinyl-[GAPDH] + L-cysteinyl-[protein] = L-cysteinyl-[GAPDH] + S-nitroso-L-cysteinyl-[protein] [RHEA:66684]
Step 2 of 5: phosphoglycerate kinase (EC 2.7.2.3). Genes: Pgk (REGSAT_R04687, A0A7K4Y2A8)
  (2R)-3-phosphoglycerate + ATP = (2R)-3-phospho-glyceroyl phosphate + ADP [RHEA:14801]
Step 4 of 5: phosphopyruvate hydratase (EC 4.2.1.11). Genes: Eno1 (REGSAT_R13162, A0A7K4XU76)
  (2R)-2-phosphoglycerate = phosphoenolpyruvate + H2O [RHEA:10164]
Step 5 of 5: pyruvate kinase (EC 2.7.1.40). Genes: Pkm (REGSAT_R08861, A0A7K4XK81)
  pyruvate + ATP = phosphoenolpyruvate + ADP + H(+) [RHEA:18157]

Not placed at a step:
Other members. Genes: Eno2 (REGSAT_R01706, A0A7K4X2S0), Eno4 (REGSAT_R03424, A0A7K4Y2K5)
